Chorismate biosynthesis in Flavobacterium johnsoniae UW101

Class: Metabolic intermediate biosynthesis. Proteins placed by automatic annotation (unreviewed entries).

Sub-pathway: chorismate from D-erythrose 4-phosphate and phosphoenolpyruvate
Step 3 of 7: 3-dehydroquinate dehydratase (EC 4.2.1.10). Genes: aroQ (Fjoh_0128, A5FNP5)
  3-dehydroquinate = 3-dehydroshikimate + H2O [RHEA:21096]
Step 6 of 7: 3-phosphoshikimate 1-carboxyvinyltransferase (EC 2.5.1.19). Genes: aroA (Fjoh_0508, A5FMM6)
  3-phosphoshikimate + phosphoenolpyruvate = 5-O-(1-carboxyvinyl)-3-phosphoshikimate + phosphate [RHEA:21256]
